Reactions with no subsystem in Prevotella dentalis DSM 3688
Subsystem of AGORA2 Prevotella dentalis DSM 3688, a genome-scale metabolic model of Prevotella dentalis DSM 3688, version 2.01. It holds 4 reactions.

1. R-6-Hydroxywarfarin Glucuronate beta-glucuronidase  extracellular, periplasmatic (R_6OH_WARF_GLC_GLCAASEepp)
   R-6-Hydroxywarfarin Glucuronate + H2O => R-6-Hydroxywarfarin + D-glucuronate + 2 H+  (periplasm)

2. R-7-Hydroxy Warfarin Glucuronate beta-glucuronidase  extracellular, periplasmatic (R_7OH_WARF_GLC_GLCAASEepp)
   R-7-Hydroxy Warfarin Glucuronate + H2O => R-7-Hydroxywarfarin + D-glucuronate + 2 H+  (periplasm)

3. R-8-Hydroxywarfarin Glucuronate beta-glucuronidase  extracellular, periplasmatic (R_8OH_WARF_GLC_GLCAASEepp)
   R-8-Hydroxywarfarin Glucuronate + H2O => R-8-Hydroxywarfarin + D-glucuronate + 2 H+  (periplasm)

4. bio1
   0.0030965 10-Formyltetrahydrofolate + 0.0030965 2-Demethylmenaquinone 8 + 0.0030965 5-Methyltetrahydrofolate + 0.0030965 acyl carrier protein + 0.025011 Peptidoglycan polymer (n subunits) + 0.0030965 Adenosylcobalamin + 0.42793 L-alanine + 0.0030965 S-Adenosyl-L-methionine + 0.2467 L-arginine + 0.20083 L-asparagine + 0.20083 L-aspartate + 40.1102 ATP + 0.0030965 calcium(2+) + 0.0030965 Chloride + 0.010648 cardiolipin (tetraoctadecanoyl, n-C18:0) + 0.010648 cardiolipin (14-methyl-hexadecanoyl, anteiso-C17) + 0.010648 cardiolipin (15-methyl-hexadecanoyl, iso-C17) + 0.0030965 CoA + 0.0030965 Co2+ + 0.025011 core oligosaccharide lipid A + 0.084104 CTP + 0.0030965 Cu2+ + 0.076147 L-cysteine + 0.013873 dATP + 0.018166 dCTP + 0.018166 dGTP + DNA replication + 0.02504 dTDP-L-rhamnose + 0.013873 dTTP + 0.0030965 FAD + 0.0030965 Fe2+ + 0.0030965 Fe3+ + 0.21909 L-glutamine + 0.21909 L-glutamate + 0.50987 Glycine + 0.0030965 Reduced glutathione + 0.13541 GTP + 35.5403 H2O + 0.079264 L-histidine + 0.2418 L-isoleucine + 0.0030965 potassium + 0.02504 KDO(2)-lipid IV(A) with laurate + 0.37539 L-leucine + 0.28544 L-lysine + 0.1278 L-methionine + 0.0030965 magnesium + 0.0030965 Mn2+ + 0.0030965 Menaquinone 8 + 0.0030965 NAD+ + 0.0030965 NADP+ + 0.010648 phosphatidylethanolamine (dioctadecanoyl, n-C18:0) + 0.010648 Phosphatidylethanolamine (14-methyl-hexadecanoyl, anteiso-C17) + 0.010648 Phosphatidylethanolamine (15-methyl-hexadecanoyl, iso-C17) + 0.010648 Phosphatidylglycerol (dioctadecanoyl, n-C18:0) + 0.010648 Phosphatidylglycerol (14-methyl-hexadecanoyl, anteiso-C17) + 0.010648 Phosphatidylglycerol (15-methyl-hexadecanoyl, iso-C17) + 0.15452 L-phenylalanine + 0.0030965 Protoheme + 0.18435 L-proline + Protein biosynthesis + 0.0030965 Putrescine + 0.0030965 Pyridoxal 5-phosphate + 0.0030965 Ubiquinone-8 + 0.0030965 Riboflavin + RNA transcription + 0.17946 L-serine + 0.0030965 Siroheme + 0.0030965 sulfate + 0.0030965 Spermidine + 0.0030965 5,6,7,8-Tetrahydrofolate + 0.0030965 Thiamine diphosphate + 0.21107 L-threonine + 0.047202 L-tryptophan + 0.12068 L-tyrosine + 0.025011 Undecaprenyl diphosphate + 0.090832 UTP + 0.35223 L-valine + 0.0030965 Zinc => 0.025011 Peptidoglycan polymer (n-1 subunits) + 40 ADP + 0.0030965 apoprotein + Produced biomass + 0.0030965 Cobinamide + 0.0030965 5,6-Dimethylbenzimidazole + 40 H+ + 39.9969 phosphate + 0.4846 Diphosphate  (cytoplasm)